Protein lipoylation via exogenous pathway in Sphingobacterium athyrii

Class: Protein modification. Proteins placed by automatic annotation (unreviewed entries).

Sub-pathway: protein N(6)-(lipoyl)lysine from lipoate
Step 1 of 2: lipoate--protein ligase (EC 6.3.1.20). Genes: DCO56_07020 (A0A363NV84)
  L-lysyl-[lipoyl-carrier protein] + (R)-lipoate + ATP = N(6)-[(R)-lipoyl]-L-lysyl-[lipoyl-carrier protein] + AMP + diphosphate + H(+) [RHEA:49288]
